# Predicted complex KSR1-KSR2-MAP2K1
Organism: Homo sapiens
Complex Portal accession: CPX-23946

Components:
- MAP2K1 (Dual specificity mitogen-activated protein kinase kinase 1, UniProt Q02750)
- KSR2 (Kinase suppressor of Ras 2, UniProt Q6VAB6)
- KSR1 (Kinase suppressor of Ras 1, UniProt Q8IVT5)

hu.MAP: huMAP3_14744.1
Evidence: machine learning method evidence used in automatic assertion (ECO:0008004)